A KEGG organism pathway
Organism: Streptococcus milleri (Prokaryotes > Bacteria > Bacilli > Streptococcus)
Genes are placed on KEGG's reference pathway by orthology. The organism may not use every step.

## Genes
- atpA (NCTC11169_00596): ATP synthase subunit alpha [K02111; EC 7.1.2.2, 7.2.2.1]
- atpD (NCTC11169_00598): F0F1 ATP synthase subunit beta [K02112; EC 7.1.2.2, 7.2.2.1]
- atpG (NCTC11169_00597): F0F1 ATP synthase subunit gamma [K02115]
- atpH (NCTC11169_00595): ATP synthase subunit delta [K02113]
- atpC (NCTC11169_00599): ATP synthase subunit epsilon [K02114]
- atpB (NCTC11169_00593): ATP synthase subunit [K02108]
- atpF (NCTC11169_00594): proton-translocating ATPase b subunit [K02109]
- atpE (NCTC11169_00592): ATP synthase subunit [K02110]

The pathway described above: Oxidative phosphorylation - Streptococcus milleri
KEGG pathway smie00190
Class: Metabolism > Energy metabolism

## Modules complete in this genome
- F-type ATPase, prokaryotes and chloroplasts (M00157)
- V/A-type ATPase, prokaryotes (M00159)
